Tetrahydrofolate biosynthesis in Actibacterium mucosum KCTC 23349

Class: Cofactor biosynthesis. Proteins placed by automatic annotation (unreviewed entries).

Sub-pathway: 7,8-dihydrofolate from 2-amino-4-hydroxy-6-hydroxymethyl-7,8-dihydropteridine diphosphate and 4-aminobenzoate
Step 1 of 2: dihydropteroate synthase (EC 2.5.1.15). Genes: ACMU_03795 (A0A037ZCI8)
  (7,8-dihydropterin-6-yl)methyl diphosphate + 4-aminobenzoate = 7,8-dihydropteroate + diphosphate [RHEA:19949]
Step 2 of 2: tetrahydrofolate synthase (EC 6.3.2.17); dihydrofolate synthase (EC 6.3.2.12). Genes: ACMU_00440 (A0A037ZLM3)
  (6S)-5,6,7,8-tetrahydrofolyl-(gamma-L-Glu)(n) + L-glutamate + ATP = (6S)-5,6,7,8-tetrahydrofolyl-(gamma-L-Glu)(n+1) + ADP + phosphate + H(+) [RHEA:10580]
  7,8-dihydropteroate + L-glutamate + ATP = 7,8-dihydrofolate + ADP + phosphate + H(+) [RHEA:23584]
  10-formyltetrahydrofolyl-(gamma-L-Glu)(n) + L-glutamate + ATP = 10-formyltetrahydrofolyl-(gamma-L-Glu)(n+1) + ADP + phosphate + H(+) [RHEA:51904]
  (6R)-5,10-methylenetetrahydrofolyl-(gamma-L-Glu)(n) + L-glutamate + ATP = (6R)-5,10-methylenetetrahydrofolyl-(gamma-L-Glu)(n+1) + ADP + phosphate + H(+) [RHEA:51912]

Not placed at a step:
Other members. Genes: ACMU_00145 (A0A037ZMU5)
